MapMan bin: Protein homeostasis > ubiquitin-proteasome system > ubiquitin-fold protein deconjugation > UFM deconjugation
Species: Ananas comosus
Database: MapMan bin assignment (PLAZA 5.0)
Identifier: 19.2.3.4
Parent bin: Protein homeostasis > ubiquitin-proteasome system > ubiquitin-fold protein deconjugation
Child terms with annotated genes: Protein homeostasis > ubiquitin-proteasome system > ubiquitin-fold protein deconjugation > UFM deconjugation > UFM1-specific protease (1)

Protein homeostasis > ubiquitin-proteasome system > ubiquitin-fold protein deconjugation > UFM deconjugation > UFM1-specific protease (1):
Aco020127
